L-methionine biosynthesis II (plants)

Organism: Zea mays Il14H
Source: MaizeGDB_E2P2_Il14H E2P2 pathway table (computationally predicted pathway/genome database)

Identifier: PWY-702
Synonyms: L-methionine biosynthesis via O-phospho-homoserine
Pathway class: L-methionine De Novo Biosynthesis
Evidence in the reference record: computational

Summary (from the reference record of this pathway):
Methionine biosynthesis in plants differs from that in microorganisms. O-phospho-homoserine, instead of O-succinyl-homoserine, is the intermediate converting homoserine to cystathionine. Plants can utilize 5-methyltetrahydropteroyltriglutamate, S-methylmethionine, and S-adenosylmethionine as methyl donors in converting homocysteine to methionine.

Reactions in order:
1. L-homoserine + ATP => H+ + O-phospho-L-homoserine + ADP (EC 2.7.1.39; HOMOSERKIN-RXN)
   enzyme: homoserine kinase, encoded by Zm00028ab267070
2. L-cysteine + O-phospho-L-homoserine => L-cystathionine + phosphate (EC 2.5.1.48; CYSPH-RXN)
   enzyme: cystathionine gamma-synthase, encoded by Zm00028ab018550, Zm00028ab049390, Zm00028ab049400, Zm00028ab402110
3. L-cystathionine => 2-aminoprop-2-enoate + L-homocysteine (EC 4.4.1.8; RXN-15131)
   no enzyme is linked to this step in the database
4. 2-aminoprop-2-enoate => 2-iminopropanoate (RXN-15124; spontaneous)
5. 2-iminopropanoate + H2O => pyruvate + ammonium (EC 3.5.99.10; RXN-15127; spontaneous)
   enzyme: 2-iminobutanoate/2-iminopropanoate deaminase, encoded by Zm00028ab331370
6. 5-methyltetrahydropteroyl tri-L-glutamate + L-homocysteine => tetrahydropteroyl tri-L-glutamate + L-methionine (EC 2.1.1.14; HOMOCYSMET-RXN)
   enzyme: 5-methyltetrahydropteroyltriglutamate--homocysteine S-methyltransferase, encoded by Zm00028ab032890, Zm00028ab053550, Zm00028ab224510
   follows step 3

Genes (9): Zm00028ab267070, Zm00028ab018550, Zm00028ab049390, Zm00028ab049400, Zm00028ab402110, Zm00028ab331370, Zm00028ab032890, Zm00028ab053550, Zm00028ab224510
